Organism: Paludibacter propionicigenes WB4. Proteins placed by automatic annotation (unreviewed entries).

Member: phosphatidylglycerol--prolipoprotein diacylglyceryl transferase (EC 2.5.1.145). Genes: lgt (Palpr_0378, E4T1E5)
  L-cysteinyl-[prolipoprotein] + a 1,2-diacyl-sn-glycero-3-phospho-(1'-sn-glycerol) = an S-1,2-diacyl-sn-glyceryl-L-cysteinyl-[prolipoprotein] + sn-glycerol 1-phosphate + H(+) [RHEA:56712]

Pathway: lipoprotein biosynthesis (diacylglyceryl transfer) (protein modification) in Paludibacter propionicigenes WB4.
